Organism: Alteraurantiacibacter aestuarii. Proteins placed by automatic annotation (unreviewed entries).

Sub-pathway: S-adenosyl-L-methionine from L-methionine
Step 1 of 1: methionine adenosyltransferase (EC 2.5.1.6). Genes: metK (GRI32_00340, A0A844ZH64)
  L-methionine + ATP + H2O = S-adenosyl-L-methionine + phosphate + diphosphate [RHEA:21080]

Pathway: S-adenosyl-L-methionine biosynthesis (amino-acid biosynthesis) in Alteraurantiacibacter aestuarii.
